Pathway: Pyrimidine metabolism - Meiothermus ruber DSM 1279
KEGG pathway mrb00240
Organism: Meiothermus ruber DSM 1279 (Prokaryotes > Bacteria > Deinococcota > Meiothermus)
Genes are placed on KEGG's reference pathway by orthology. The organism may not use every step.
Class: Metabolism > Nucleotide metabolism

## Pyrimidine degradation, uracil => beta-alanine, thymine => 3-aminoisobutanoate (module M00046, complete in this genome)
1) Uracil <=> 5,6-Dihydrouracil. 5,6-Dihydrouracil + NAD+ <=> Uracil + NADH + H+ (R00977, EC 1.3.1.1). Catalysed by dihydropyrimidine dehydrogenase (NAD+) subunit PreT: Mrub_1890; dihydropyrimidine dehydrogenase (NAD+) subunit PreA: Mrub_1889.
2) 5,6-Dihydrouracil <=> 3-Ureidopropionate. 5,6-Dihydrouracil + H2O <=> 3-Ureidopropionate (R02269, EC 3.5.2.2). Catalysed by dihydropyrimidinase: Mrub_1888.
3) 3-Ureidopropionate => beta-Alanine. 3-Ureidopropionate + H2O <=> beta-Alanine + CO2 + Ammonia (R00905, EC 3.5.1.6). Catalysed by beta-ureidopropionase / N-carbamoyl-L-amino-acid hydrolase: Mrub_1881.
4) New starting compound: Thymine <=> (R)-5,6-Dihydrothymine. (R)-5,6-Dihydrothymine + NAD+ <=> Thymine + NADH + H+ (R11026, EC 1.3.1.1). Catalysed by dihydropyrimidine dehydrogenase (NAD+) subunit PreT: Mrub_1890; dihydropyrimidine dehydrogenase (NAD+) subunit PreA: Mrub_1889.
5) (R)-5,6-Dihydrothymine <=> (R)-3-Ureidoisobutyrate. (R)-5,6-Dihydrothymine + H2O <=> (R)-3-Ureidoisobutyrate (R03055, EC 3.5.2.2). Catalysed by dihydropyrimidinase: Mrub_1888.
6) (R)-3-Ureidoisobutyrate => (R)-3-Amino-2-methylpropanoate. (R)-3-Ureidoisobutyrate + H2O <=> (R)-3-Amino-2-methylpropanoate + CO2 + Ammonia (R04666, EC 3.5.1.6). Catalysed by beta-ureidopropionase / N-carbamoyl-L-amino-acid hydrolase: Mrub_1881.

## Pyrimidine ribonucleotide biosynthesis, UMP => UDP/UTP,CDP/CTP (module M00052, complete in this genome)
1) UMP <=> UDP. ATP + UMP <=> ADP + UDP (R00158, EC 2.7.4.22). Catalysed by uridylate kinase: Mrub_1782.
2) UDP <=> UTP. ATP + UDP <=> ADP + UTP (R00156, EC 2.7.4.6). Catalysed by nucleoside-diphosphate kinase: Mrub_2986.
3) UTP => CTP. ATP + UTP + Ammonia <=> ADP + Orthophosphate + CTP (R00571, EC 6.3.4.2). Catalysed by CTP synthase: Mrub_1439. Alternatively: ATP + UTP + L-Glutamine + H2O <=> ADP + Orthophosphate + CTP + L-Glutamate (R00573, EC 6.3.4.2). Catalysed by CTP synthase: Mrub_1439.
4) CTP <=> CDP. ATP + CDP <=> ADP + CTP (R00570, EC 2.7.4.6). Catalysed by nucleoside-diphosphate kinase: Mrub_2986.

## Deoxyribonucleotide biosynthesis, ADP/GDP/CDP/UDP => dATP/dGTP/dCTP/dUTP (module M00053, complete in this genome)
1) ADP => dADP. dADP + Thioredoxin disulfide + H2O <=> Thioredoxin + ADP (R02017, EC 1.17.4.1). Catalysed by ribonucleoside-diphosphate reductase alpha chain: Mrub_0969, Mrub_2091; ribonucleoside-diphosphate reductase beta chain: Mrub_0968.
2) dADP => dATP. ATP + dADP <=> ADP + dATP (R01137, EC 2.7.4.6). Catalysed by nucleoside-diphosphate kinase: Mrub_2986.
3) New starting compound: GDP => dGDP. dGDP + Thioredoxin disulfide + H2O <=> GDP + Thioredoxin (R02019, EC 1.17.4.1). Catalysed by ribonucleoside-diphosphate reductase alpha chain: Mrub_0969, Mrub_2091; ribonucleoside-diphosphate reductase beta chain: Mrub_0968.
4) dGDP => dGTP. ATP + dGDP <=> ADP + dGTP (R01857, EC 2.7.4.6). Catalysed by nucleoside-diphosphate kinase: Mrub_2986.
5) New starting compound: CDP => dCDP. dCDP + Thioredoxin disulfide + H2O <=> Thioredoxin + CDP (R02024, EC 1.17.4.1). Catalysed by ribonucleoside-diphosphate reductase alpha chain: Mrub_0969, Mrub_2091; ribonucleoside-diphosphate reductase beta chain: Mrub_0968.
6) dCDP <=> dCTP. ATP + dCDP <=> ADP + dCTP (R02326, EC 2.7.4.6). Catalysed by nucleoside-diphosphate kinase: Mrub_2986.
7) New starting compound: UDP => dUDP. dUDP + Thioredoxin disulfide + H2O <=> Thioredoxin + UDP (R02018, EC 1.17.4.1). Catalysed by ribonucleoside-diphosphate reductase alpha chain: Mrub_0969, Mrub_2091; ribonucleoside-diphosphate reductase beta chain: Mrub_0968.
8) dUDP <=> dUTP. ATP + dUDP <=> ADP + dUTP (R02331, EC 2.7.4.6). Catalysed by nucleoside-diphosphate kinase: Mrub_2986.

## De novo pyrimidine biosynthesis, glutamine (+ PRPP) => UMP (module M00051, partly present)
1) L-Glutamine => Carbamoyl phosphate. 2 ATP + L-Glutamine + HCO3- + H2O <=> 2 ADP + Orthophosphate + L-Glutamate + Carbamoyl phosphate (R00575, EC 6.3.5.5). Catalysed by carbamoyl-phosphate synthase large subunit: Mrub_0916; carbamoyl-phosphate synthase small subunit: Mrub_2703.
2) Carbamoyl phosphate => N-Carbamoyl-L-aspartate. Carbamoyl phosphate + L-Aspartate <=> Orthophosphate + N-Carbamoyl-L-aspartate (R01397, EC 2.1.3.2). Catalysed by aspartate carbamoyltransferase catalytic subunit: Mrub_0756.
3) N-Carbamoyl-L-aspartate <=> (S)-Dihydroorotate. (S)-Dihydroorotate + H2O <=> N-Carbamoyl-L-aspartate (R01993, EC 3.5.2.3). Catalysed by dihydroorotase: Mrub_0755.
4) (S)-Dihydroorotate <=> Orotate. (S)-Dihydroorotate + Quinone <=> Orotate + Hydroquinone (R01868, EC 1.3.5.2). Catalysed by dihydroorotate dehydrogenase: Mrub_0263.
5) Orotate + 5-Phospho-alpha-D-ribose 1-diphosphate <=> Orotidine 5'-phosphate. Orotidine 5'-phosphate + Diphosphate <=> Orotate + 5-Phospho-alpha-D-ribose 1-diphosphate (R01870, EC 2.4.2.10). Catalysed by orotate phosphoribosyltransferase: Mrub_2572.
6) Orotidine 5'-phosphate => UMP. Orotidine 5'-phosphate <=> UMP + CO2 (R00965, EC 4.1.1.23). Catalysed by orotidine-5'-phosphate decarboxylase: Mrub_2071.

## Pyrimidine deoxyribonucleotide biosynthesis, UDP => dTTP (module M00938, partly present)
1) UDP => dUDP. Reaction R02018 (Mrub_0969, Mrub_2091, Mrub_0968), as in step 7 of module M00053.
2) dUDP <=> dUTP. Reaction R02331 (Mrub_2986), as in step 8 of module M00053.
3) dUTP => dUMP. Reaction R02100. No gene is listed for this step.
4) dUMP => dTMP. dUMP + 5,10-Methylenetetrahydrofolate <=> Dihydrofolate + dTMP (R02101, EC 2.1.1.45). Catalysed by thymidylate synthase: Mrub_1854.
5) dTMP => dTDP. ATP + dTMP <=> ADP + dTDP (R02094, EC 2.7.4.9). Catalysed by dTMP kinase: Mrub_2501.
6) dTDP <=> dTTP. ATP + dTDP <=> ADP + dTTP (R02093, EC 2.7.4.6). Catalysed by nucleoside-diphosphate kinase: Mrub_2986.

## Further reactions
* Uracil => UMP. UMP + Diphosphate <=> Uracil + 5-Phospho-alpha-D-ribose 1-diphosphate (R00966, EC 2.4.2.9). Catalysed by uracil phosphoribosyltransferase: Mrub_2394; pyrimidine operon attenuation protein / uracil phosphoribosyltransferase: Mrub_0757.
* UMP => Uridine. UMP + H2O <=> Uridine + Orthophosphate (R00963, EC 3.1.3.5). Catalysed by 5'/3'-nucleotidase: Mrub_1203, Mrub_1101; 5'-nucleotidase / UDP-sugar diphosphatase: Mrub_2645.
* Uridine => UMP. ATP + Uridine <=> ADP + UMP (R00964, EC 2.7.1.48). Catalysed by uridine kinase: Mrub_2364.
* Uracil <=> Pseudouridine 5'-phosphate. Uracil + D-Ribose 5-phosphate <=> Pseudouridine 5'-phosphate + H2O (R01055, EC 4.2.1.70). Catalysed by pseudouridylate synthase: Mrub_1065.
* Uridine => UMP. UTP + Uridine <=> UDP + UMP (R00967). Catalysed by uridine kinase: Mrub_2364.
* Uridine => UMP. GTP + Uridine <=> GDP + UMP (R00968, EC 2.7.1.48). Catalysed by uridine kinase: Mrub_2364.
* Uridine => UMP. ITP + Uridine <=> IDP + UMP (R00970). Catalysed by uridine kinase: Mrub_2364.
* Uridine <=> Uracil. Uridine + Orthophosphate <=> Uracil + alpha-D-Ribose 1-phosphate (R01876, EC 2.4.2.3). Catalysed by uridine phosphorylase: Mrub_2196.
* Uridine => UMP. dGTP + Uridine <=> dGDP + UMP (R01880). Catalysed by uridine kinase: Mrub_2364.
* Uridine => UMP. dTTP + Uridine <=> dTDP + UMP (R02097). Catalysed by uridine kinase: Mrub_2364.
* Uridine => UMP. dCTP + Uridine <=> dCDP + UMP (R02327). Catalysed by uridine kinase: Mrub_2364.
* Uridine => UMP. dUTP + Uridine <=> dUDP + UMP (R02332). Catalysed by uridine kinase: Mrub_2364.
* dUMP => dUDP. ATP + dUMP <=> ADP + dUDP (R02098, EC 2.7.4.9). Catalysed by dTMP kinase: Mrub_2501.
* dUMP => Deoxyuridine. dUMP + H2O <=> Deoxyuridine + Orthophosphate (R02102, EC 3.1.3.5). Catalysed by 5'/3'-nucleotidase: Mrub_1203, Mrub_1101; 5'-nucleotidase / UDP-sugar diphosphatase: Mrub_2645.
* Deoxyuridine => dUMP. ATP + Deoxyuridine <=> ADP + dUMP (R02099, EC 2.7.1.21). Catalysed by thymidine kinase: Mrub_1353.
* Deoxyuridine <=> Uracil. Deoxyuridine + Orthophosphate <=> Uracil + 2-Deoxy-D-ribose 1-phosphate (R02484, EC 2.4.2.3). Catalysed by uridine phosphorylase: Mrub_2196.
* dTMP => Thymidine. dTMP + H2O <=> Thymidine + Orthophosphate (R01569, EC 3.1.3.5). Catalysed by 5'/3'-nucleotidase: Mrub_1203, Mrub_1101; 5'-nucleotidase / UDP-sugar diphosphatase: Mrub_2645.
* Thymidine => dTMP. ATP + Thymidine <=> ADP + dTMP (R01567, EC 2.7.1.21). Catalysed by thymidine kinase: Mrub_1353.
* dTTP => dTMP. dTTP + H2O <=> dTMP + Diphosphate (R11323, EC 3.6.1.-). Catalysed by nucleoside triphosphate pyrophosphatase: Mrub_2238.
* UTP => UMP. UTP + H2O <=> UMP + Diphosphate (R00662, EC 3.6.1.-). Catalysed by nucleoside triphosphate pyrophosphatase: Mrub_2238.
* CTP => CMP. CTP + H2O <=> CMP + Diphosphate (R00515, EC 3.6.1.-). Catalysed by nucleoside triphosphate pyrophosphatase: Mrub_2238.
* Cytidine => CMP. ATP + Cytidine <=> ADP + CMP (R00513, EC 2.7.1.48). Catalysed by uridine kinase: Mrub_2364.
* CMP => Cytidine. CMP + H2O <=> Cytidine + Orthophosphate (R00511, EC 3.1.3.5). Catalysed by 5'/3'-nucleotidase: Mrub_1203, Mrub_1101; 5'-nucleotidase / UDP-sugar diphosphatase: Mrub_2645.
* Cytidine => CMP. UTP + Cytidine <=> UDP + CMP (R00516). Catalysed by uridine kinase: Mrub_2364.
* CMP <=> CDP. ATP + CMP <=> ADP + CDP (R00512, EC 2.7.4.25). Catalysed by CMP/dCMP kinase: Mrub_0478.
* dCMP => Deoxycytidine. dCMP + H2O <=> Deoxycytidine + Orthophosphate (R01664, EC 3.1.3.5). Catalysed by 5'/3'-nucleotidase: Mrub_1203, Mrub_1101; 5'-nucleotidase / UDP-sugar diphosphatase: Mrub_2645.
* Deoxycytidine => dCMP. ATP + Deoxycytidine <=> ADP + dCMP (R01666, EC 2.7.1.74). Catalysed by deoxyadenosine/deoxycytidine kinase: Mrub_2584.
* dCMP <=> dCDP. ATP + dCMP <=> ADP + dCDP (R01665, EC 2.7.4.25). Catalysed by CMP/dCMP kinase: Mrub_0478.
* 2'-Deoxy-5-hydroxymethylcytidine-5'-diphosphate => 2'-Deoxy-5-hydroxymethylcytidine-5'-triphosphate. 2'-Deoxy-5-hydroxymethylcytidine-5'-diphosphate + ATP <=> 2'-Deoxy-5-hydroxymethylcytidine-5'-triphosphate + ADP (R00139, EC 2.7.4.6). Catalysed by nucleoside-diphosphate kinase: Mrub_2986.
* Deoxycytidine => Deoxyuridine. Deoxycytidine + H2O <=> Deoxyuridine + Ammonia (R02485, EC 3.5.4.5). Catalysed by cytidine deaminase: Mrub_1835.
* dCTP => dUTP. dCTP + H2O <=> dUTP + Ammonia (R02325, EC 3.5.4.13). Catalysed by dCTP deaminase: Mrub_2832.
* Cytidine => CMP. GTP + Cytidine <=> GDP + CMP (R00517, EC 2.7.1.48). Catalysed by uridine kinase: Mrub_2364.
* Cytidine => CMP. dATP + Cytidine <=> dADP + CMP (R01548). Catalysed by uridine kinase: Mrub_2364.
* Cytidine => Uridine. Cytidine + H2O <=> Uridine + Ammonia (R01878, EC 3.5.4.5). Catalysed by cytidine deaminase: Mrub_1835.
* Cytidine => CMP. dGTP + Cytidine <=> dGDP + CMP (R02091). Catalysed by uridine kinase: Mrub_2364.
* Cytidine => CMP. dCTP + Cytidine <=> dCDP + CMP (R02371). Catalysed by uridine kinase: Mrub_2364.
* Cytidine => CMP. dUTP + Cytidine <=> dUDP + CMP (R02372). Catalysed by uridine kinase: Mrub_2364.
* 2',3'-Cyclic UMP => 3'-UMP. 2',3'-Cyclic UMP + H2O <=> 3'-UMP (R03538, EC 3.1.4.16). Catalysed by 2',3'-cyclic-nucleotide 2'-phosphodiesterase / phosphoenolpyruvate phosphatase: Mrub_1447.
* 3'-UMP => Uridine. 3'-UMP + H2O <=> Uridine + Orthophosphate (R01877, EC 3.1.3.6). Catalysed by 5'/3'-nucleotidase: Mrub_1203, Mrub_1101.
* 2',3'-Cyclic CMP => 3'-CMP. 2',3'-Cyclic CMP + H2O <=> 3'-CMP (R03929, EC 3.1.4.16). Catalysed by 2',3'-cyclic-nucleotide 2'-phosphodiesterase / phosphoenolpyruvate phosphatase: Mrub_1447.
* 3'-CMP => Cytidine. 3'-CMP + H2O <=> Cytidine + Orthophosphate (R02370, EC 3.1.3.6). Catalysed by 5'/3'-nucleotidase: Mrub_1203, Mrub_1101.

## Modules complete in this genome
* Pyrimidine degradation, uracil => beta-alanine, thymine => 3-aminoisobutanoate (M00046)
* Pyrimidine ribonucleotide biosynthesis, UMP => UDP/UTP,CDP/CTP (M00052)
* Deoxyribonucleotide biosynthesis, ADP/GDP/CDP/UDP => dATP/dGTP/dCTP/dUTP (M00053)
